# nonketotic hyperglycinemia pathway

Organism: Sus scrofa
Source: Rat Genome Database Pathway Ontology annotations
Evidence codes: ISO sequence orthology

An autosomal recessive disorder resulting from alterations in the glycine metabolic pathway.

Genes annotated directly: ISO from SMPDB (26):
GARS1 SHMT1 PSAT1 DLD SRR PSPH PHGDH AGXT GNMT CTH GCAT MAOA CBS SARDH SDS GLDC SARS1 GLYCTK GAMT DMGDH SHMT2 ALDH2 AMT ALAS1 GATM
BHMT

Identifier: PW:0001808
Synonyms: nonketotic hyperglycinemia disease pathway; non-ketotic hyperglycinemia pathway; nonketotic hyperglycinemia pathway
Parent terms: is a inborn error of amino acid metabolism pathway; is a inborn error of brain metabolic pathway
